acyl-[acyl-carrier protein] thioesterase pathway

Organism: Oryza barthii
Source: ObarthiiCyc enzyme list, placed on PMN pathways by enzyme name (computationally predicted pathway/genome database)

Identifier: PWY-5142
Synonyms: acyl-ACP thioesterase pathway; acyl-[acp] thioesterase pathway
Pathway class: Fatty Acid and Lipid Biosynthesis
Linked pathways: a fatty acid -> long-chain fatty acid activation
Evidence in the reference record: computational

Summary (from the reference record of this pathway):
Acyl-ACP thioesterase releases free fatty acids from Acyl-ACPs, synthesized from de novo fatty acid biosynthesis (see fatty acid elongation -- saturated). The reaction terminates fatty acid biosynthesis. In plants, fatty acid biosynthesis occurs in the plastid and thus requires plastid-localized acyl-ACP thioesterases. The main products of acyl-ACP thioesterase are oleate (C18:0) and to a lesser extent palmitate (C16:0) in the vegetative tissues of all plants. The released free fatty acids are re-esterified to coenzyme A in the plastid envelope and exported out of plastid. There are two isoforms of acyl-ACP thioesterase, FatA and FatB. Substrate specificity of these isoforms determines the chain length and level of saturated fatty acids in plants. The highest activity of FatA is with C18:1-ACP. FatA has very low activities towards other acyl-ACPs when compared with C18:1-ACP. FatB has highest activity with C16:0-ACP. It also has significant high activity with C18:1-ACP, followed by C18:0-ACP and C16:1-ACP. Kinetics studies of FatA and FatB indicate that their substrate specificities with different acyl-ACPs came from the Kcat values, rather than from Km. Km values of the two isoforms with different substrates are similar, in the micromolar order. Domain swapping of FatA and FatB indicates the N-terminus of the isoforms determines their substrate specificities[PMID 12061798]. For those plants which predominantly accumulate medium-chain length saturated fatty acids in seeds, they evolved with specialized FatB and/or FatA thioesterases[PMID 11337402]. For example, laurate (12:0) is the predominant seed oil in coconut. Correspondingly, the medium-chain specific acyl-ACP thioesterase activity was detected in coconut seeds.

Reactions in order:
1. an acyl-[acyl-carrier protein] + H2O => a fatty acid + a soluble [acyl-carrier protein] + H+ (EC 3.1.2.14; RXN-7902)
   enzyme: acyl-[acp] thioesterase, encoded by OBART04G21050, OBART02G26720, OBART02G26730, OBART02G26740

Genes (4): OBART04G21050, OBART02G26720, OBART02G26730, OBART02G26740
